# Protein biosynthesis > mRNA quality control > Exon Junction complex (EJC) > core components

Organism: Olea europaea
Source: MapMan bin assignment (PLAZA 5.0)

Protein biosynthesis > mRNA quality control > Exon Junction complex (EJC) > core components > component Magoh (2):
- Oeu030870.1
- Oeu046442.1

Protein biosynthesis > mRNA quality control > Exon Junction complex (EJC) > core components > component Y14 (1):
Oeu001483.1

Protein biosynthesis > mRNA quality control > Exon Junction complex (EJC) > core components > component CASC3 (4):
- Oeu063973.3
- Oeu024064.1
- Oeu033489.1
- Oeu000441.3

Identifier: 17.3.1.1
Parent bin: Protein biosynthesis > mRNA quality control > Exon Junction complex (EJC)
Child terms with annotated genes: Protein biosynthesis > mRNA quality control > Exon Junction complex (EJC) > core components > component Magoh (2); Protein biosynthesis > mRNA quality control > Exon Junction complex (EJC) > core components > component Y14 (1); Protein biosynthesis > mRNA quality control > Exon Junction complex (EJC) > core components > component CASC3 (4)
